Oxidative phosphorylation - Pelolinea submarina
KEGG pathway psub00190
Organism: Pelolinea submarina (Prokaryotes > Bacteria > Chloroflexota > Pelolinea)
The steps and any description are KEGG's general ones. This genome's genes are matched to them by orthology.
Class: Metabolism > Energy metabolism

## Reactions
- Ubiquinone + NADH + H+ => Ubiquinol + NAD+. Ubiquinone + NADH + H+ + 4 H+ <=> Ubiquinol + NAD+ + 4 H+ (R11945, EC 7.1.1.2). Catalysed by NADH-quinone oxidoreductase subunit E: Pelsub_P1916; NADH-quinone oxidoreductase subunit N: Pelsub_P2184.

## Other genes on the map
- Pelsub_P2419: F-type H+-transporting ATPase subunit alpha [K02111; EC 7.1.2.2, 7.2.2.1]
- Pelsub_P2413: F-type H+-transporting ATPase subunit beta [K02112; EC 7.1.2.2, 7.2.2.1]
- Pelsub_P0045: V/A-type H+/Na+-transporting ATPase subunit A [K02117; EC 7.1.2.2, 7.2.2.1]
- Pelsub_P0048: V/A-type H+/Na+-transporting ATPase subunit E [K02121]
- Pelsub_P0049: V/A-type H+/Na+-transporting ATPase subunit K [K02124]
- Pelsub_P1763: manganese-dependent inorganic pyrophosphatase [K15986; EC 3.6.1.1]
